MapMan bin: Protein homeostasis > proteolysis > threonine-type peptidase activities > T3-class gamma-glutamyl transpeptidase (GGT)
Species: Solanum lycopersicum
Database: MapMan bin assignment (MapMan store resource 539)
Identifier: 19.4.4.1
Parent bin: Protein homeostasis > proteolysis > threonine-type peptidase activities

Genes assigned to this bin (2):
- LOC101250409 (glutathione hydrolase 1-like)
- LOC101263185 (glutathione hydrolase 3)
